Gluconeogenesis in Veronia pacifica

Class: Carbohydrate biosynthesis. Proteins placed by automatic annotation (unreviewed entries).

Member: triose-phosphate isomerase (EC 5.3.1.1). Genes: tpiA (A8L45_13050, A0A1C3EGK2)
  D-glyceraldehyde 3-phosphate = dihydroxyacetone phosphate [RHEA:18585]
Member: phosphoenolpyruvate carboxykinase (ATP) (EC 4.1.1.49). Genes: pckA (A8L45_10425, A0A1C3EJP1)
  oxaloacetate + ATP = phosphoenolpyruvate + ADP + CO2 [RHEA:18617]
